A KEGG organism pathway
Organism: Pseudoprevotella muciniphila (Prokaryotes > Bacteria > Bacteroidota > Pseudoprevotella)
Derived from the reference map by orthology, which does not show that the pathway is active here.

Genes
secY (C7Y71_009650): preprotein translocase subunit SecY [K03076]
secE (C7Y71_009420): preprotein translocase subunit SecE [K03073]
secG (C7Y71_010860): preprotein translocase subunit SecG [K03075]
C7Y71_007490: protein translocase subunit SecDF [K12257]
yajC (C7Y71_003960): preprotein translocase subunit YajC [K03210]
yidC (C7Y71_001105): membrane protein insertase YidC [K03217]
secA (C7Y71_011680): preprotein translocase subunit SecA [K03070; EC 7.4.2.8]
C7Y71_002915: signal recognition particle protein [K03106; EC 3.6.5.4]
ftsY (C7Y71_002715): signal recognition particle-docking protein FtsY [K03110]
C7Y71_007720: S26 family signal peptidase [K03100; EC 3.4.21.89]
C7Y71_000440: lipoprotein signal peptidase [K03101; EC 3.4.23.36]
C7Y71_003350: peptidase S41 [K13280; EC 3.4.21.89]

The pathway described above: Protein export - Pseudoprevotella muciniphila
KEGG pathway alq03060
Class: Genetic Information Processing > Folding, sorting and degradation
